cyanide degradation in Candidatus Heritagella intestinalis
Subsystem of SRR22360834_bin.10 (ParkinsonLab/Chicken_microbiome), a genome-scale metabolic model of Candidatus Heritagella intestinalis. It holds 3 reactions and 2 genes.

1. Cysteine hydrogen-sulfide-lyase (adding HCN) (rxn02041_c0), EC 4.4.1.9
   HCN + Cysteine <=> H+ + H2S + L-3-Cyanoalanine  (cytosol)
   Genes: k141_51853_2555_1617 or k141_88923_1797_2723
   KEGG R02846, R03524; MetaNetX MNXR107771

2. L-cysteine hydrogen-sulfide-lyase (adding HCN) (rxn02516_c0), EC 4.4.1.9
   L-Cysteine + HCN => H+ + H2S + L-3-Cyanoalanine  (cytosol)
   Genes: k141_51853_2555_1617 or k141_88923_1797_2723
   KEGG R02846, R03524; MetaNetX MNXR107771

3. Cysteine hydrogen-sulfide-lyase (adding HCN) (rxn15370_c0), EC 4.4.1.9
   HCN + D-Cysteine => H+ + H2S + L-3-Cyanoalanine  (cytosol)
   Genes: k141_51853_2555_1617 or k141_88923_1797_2723

Genes: k141_51853_2555_1617, k141_88923_1797_2723